PpGpp biosynthesis in Streptomyces laurentii

Class: Purine metabolism. Proteins placed by automatic annotation (unreviewed entries).

Sub-pathway: ppGpp from GTP
Step 1 of 2: GTP diphosphokinase (EC 2.7.6.5). Genes: SLA_1009 (A0A160NWA5)
  GTP + ATP = guanosine 3'-diphosphate 5'-triphosphate + AMP [RHEA:22088]
